EMBL GEMs Saccharomonospora xinjiangensis XJ 54: Oxidative Phosphorylation
Organism: Saccharomonospora xinjiangensis XJ 54
18 reactions and 33 genes.
The model file names no subsystems; reactions are grouped by the subsystem or pathway that their identifiers have in BiGG, VMH, KEGG or MetaCyc, so a group may be only a fragment of its pathway.

1. Glucose dehydrogenase (ubiquinone-8 as acceptor) (periplasm) (GLCDpp)
   Ubiquinone-8 [cytosol] + D-Glucose [periplasm] + H2O [periplasm] => Ubiquinol-8 [cytosol] + D-Gluconate [periplasm] + H+ [periplasm]
   Genes: WP_006237100.1 or WP_040922666.1

2. L-Lactate dehydrogenase (ubiquinone) (L_LACD2), EC 1.1.2.3
   L-Lactate + Ubiquinone-8 => Pyruvate + Ubiquinol-8  (cytosol)
   Genes: WP_006236997.1 or (WP_006238744.1 and WP_006238745.1 and WP_006238746.1)

3. Pyruvate oxidase (POX)
   H2O + Pyruvate + Ubiquinone-8 => Acetate + CO2 + Ubiquinol-8  (cytosol)
   Genes: WP_006240355.1

4. NADH dehydrogenase (ubiquinone-8 ) (NADH5)
   H+ + NADH + Ubiquinone-8 => NAD+ + Ubiquinol-8  (cytosol)
   Genes: WP_006237523.1

5. NADH dehydrogenase (demethylmenaquinone-8 & 0 protons) (NADH9)
   2-Demethylmenaquinone 8 + H+ + NADH => 2-Demethylmenaquinol 8 + NAD+  (cytosol)
   Genes: WP_006237523.1

6. NADPH Quinone Reductase (Ubiquinone-8) (NADPHQR2)
   H+ + NADPH + Ubiquinone-8 => NADP+ + Ubiquinol-8  (cytosol)
   Genes: WP_006236614.1 or WP_006236802.1

7. NADPH Quinone Reductase (2-Demethylmenaquinone-8) (NADPHQR4)
   2-Demethylmenaquinone 8 + H+ + NADPH => 2-Demethylmenaquinol 8 + NADP+  (cytosol)
   Genes: WP_006236802.1

8. NAD transhydrogenase (NADTRHD), EC 1.6.1.3
   NAD+ + NADPH => NADH + NADP+  (cytosol)
   Genes: WP_006237325.1 and WP_006237326.1 and WP_006237327.1

9. Nitrate reductase (Ubiquinol-8) (NO3R1)
   2 H+ [cytosol] + Nitrate [cytosol] + Ubiquinol-8 [cytosol] => H2O [cytosol] + Nitrite [cytosol] + Ubiquinone-8 [cytosol] + 2 H+ [extracellular space]
   Genes: WP_006239942.1 and WP_006239943.1 and WP_006239944.1 and WP_040922750.1

10. Nitrite Reductase (NADH) (NTRIR2x), EC 1.7.1.4
   5 H+ + 3 NADH + Nitrite => 2 H2O + 3 NAD+ + Ammonium  (cytosol)
   Genes: WP_006237052.1 and WP_006237685.1 and WP_050986910.1

11. QRr
   H+ + NADPH + Ubiquinone => NADP+ + Ubiquinol  (cytosol)
   Genes: WP_006238271.1

12. Thioredoxin reductase (NADPH) (TRDR), EC 1.8.1.9
   H+ + NADPH + Oxidized thioredoxin => NADP+ + Reduced thioredoxin  (cytosol)
   Genes: WP_006238476.1 or WP_006239356.1 or WP_006239730.1 or WP_040922358.1 or WP_085978664.1

13. CYO1a
   2 H+ [cytosol] + 2 Ferricytochrome c [cytosol] + Ubiquinol [cytosol] => 2 H+ [extracellular space] + 2 Ferrocytochrome c C42H53FeN8O6S2 [cytosol] + Ubiquinone [cytosol]
   Genes: WP_006237274.1 and WP_006237275.1 and WP_006237276.1

14. CYO1b
   0.5 O2 + 2 Ferrocytochrome c C42H53FeN8O6S2 => H2O + 2 Ferricytochrome c  (cytosol)
   Genes: WP_006236617.1 and WP_006237277.1 and WP_006237282.1 and WP_006239598.1

15. L-Lactate dehydrogenase (menaquinone) (L_LACD3), EC 1.1.2.3
   L-Lactate + Menaquinone 8 => Menaquinol 8 + Pyruvate  (cytosol)
   Genes: WP_006238744.1 and WP_006238745.1 and WP_006238746.1

16. Nitrate reductase (Menaquinol-8) (NO3R2)
   2 H+ [cytosol] + Menaquinol 8 [cytosol] + Nitrate [cytosol] => H2O [cytosol] + Menaquinone 8 [cytosol] + Nitrite [cytosol] + 2 H+ [extracellular space]
   Genes: WP_006239942.1 and WP_006239943.1 and WP_006239944.1 and WP_040922750.1

17. NADH dehydrogenase (menaquinone-8 & 0 protons) (NADH10)
   H+ + Menaquinone 8 + NADH => Menaquinol 8 + NAD+  (cytosol)
   Genes: WP_006237523.1

18. NADPH Quinone Reductase (Menaquinone-8) (NADPHQR3)
   H+ + Menaquinone 8 + NADPH => Menaquinol 8 + NADP+  (cytosol)
   Genes: WP_006236802.1

Genes: WP_006237274.1, WP_006237275.1, WP_006237276.1, WP_006236617.1, WP_006237277.1, WP_006237282.1, WP_006239598.1, WP_006237100.1, WP_040922666.1, WP_006236997.1, WP_006238744.1, WP_006238745.1, WP_006238746.1, WP_006237523.1, WP_006236614.1, WP_006236802.1, WP_006237325.1, WP_006237326.1, WP_006237327.1, WP_006239942.1, WP_006239943.1, WP_006239944.1, WP_040922750.1, WP_006237052.1, WP_006237685.1, WP_050986910.1, WP_006240355.1, WP_006238271.1, WP_006238476.1, WP_006239356.1, WP_006239730.1, WP_040922358.1, WP_085978664.1